Starch and sucrose metabolism in Streptomyces davawensis JCM 4913
Subsystem of EMBL GEMs Streptomyces davawensis JCM 4913, a genome-scale metabolic model of Streptomyces davawensis JCM 4913. It holds 5 reactions and 5 genes.
The model file names no subsystems; reactions are grouped by the subsystem or pathway that their identifiers have in BiGG, VMH, KEGG or MetaCyc, so a group may be only a fragment of its pathway.

1. Beta-glucosidase, EC 3.2.1.74
   H2O + Cellobiose => 2 D-Glucose  (cytosol)
   Genes: WP_015658422.1 or WP_015661986.1

2. Beta-glucoside kinase
   ATP + H2O + Cellobiose => ADP + D-Glucose 6-phosphate + D-Glucose + H+  (cytosol)
   Genes: WP_015655728.1

3. Beta-fructofuranosidase
   H2O + Alpha,alpha'-Trehalose 6-phosphate => D-Fructose + D-Glucose 6-phosphate  (cytosol)
   Genes: WP_015656550.1

4. Maltose 6  phosphate glucosidase, EC 3.2.1.122
   H2O + Maltose 6'-phosphate => D-Glucose 6-phosphate + D-Glucose  (cytosol)
   Genes: WP_015656550.1

5. Alpha glucosidase, EC 3.2.1.20
   H2O + Maltose => 2 D-Glucose  (cytosol)
   Genes: WP_041820044.1

Genes: WP_015658422.1, WP_015661986.1, WP_015655728.1, WP_015656550.1, WP_041820044.1